Organism: Hungatella hathewayi WAL-18680. Proteins placed by automatic annotation (unreviewed entries).

Other members. Genes: HMPREF9473_01792 (G5IE65), HMPREF9473_02371 (G5IFU0)

Pathway: alginate biosynthesis (glycan biosynthesis) in Hungatella hathewayi WAL-18680.
